# Viral life cycle - HIV-1 - Stylophora pistillata (Smooth Cauliflower Coral)
KEGG pathway spis03250
Organism: Stylophora pistillata (Smooth Cauliflower Coral) (Eukaryotes > Animals > other Eumetazoa > Cnidarians)
Derived from the reference map by orthology, which does not show that the pathway is active here.
Class: Genetic Information Processing > Information processing in viruses

[Interactions and regulation (reference wiring, genes placed by orthology)]
- 111333296 [HGS] binds 111345294 [TSG101]/111321311 [TSG101]/111341468 [TSG101].
- 111335690 [PPIA] binds 111339750 [TRPO3].
- 111339750 [TRPO3] binds 111320403 [CPSF6_7].
- 111320403 [CPSF6_7] binds 111339750 [TRPO3].
- 111339750 [TRPO3] binds 111335690 [PPIA].
- 111341610 [AFF4] binds 111329646 [CDK9], 111323538 [CCNT], 111321748 [ELL] and 111321694 [MLLT1_3].
- 111329646 [CDK9] phosphorylates 111330869 [WHSC2] group (111330869 [WHSC2], 111322079 [COBRA1], 111329570 [TH1L], 111323663 [RDBP]) and 111333017 [SUPT4H1]/111337184 [SUPT5H].

[Genes]
- 111332488: protein bicaudal D homolog 2-like [K18739]
- 111319975: DNA dC->dU-editing enzyme APOBEC-3H-like [K18750; EC 3.5.4.-]
- 111335764: uncharacterized protein LOC111335764 isoform X1 [K18750; EC 3.5.4.-]
- 111319976: uncharacterized protein LOC111319976 [K18750; EC 3.5.4.-]
- 111341233: deoxynucleoside triphosphate triphosphohydrolase SAMHD1-like [K22544; EC 3.1.5.-]
- 111339930: deoxynucleoside triphosphate triphosphohydrolase SAMHD1-like isoform X1 [K22544; EC 3.1.5.-]
- 111339441: peptidyl-prolyl cis-trans isomerase pin1-like [K09578; EC 5.2.1.8]
- 111322672: SWI/SNF-related matrix-associated actin-dependent regulator of chromatin subfamily B member 1-like [K11648]
- 111335690: peptidyl-prolyl cis-trans isomerase-like [K03767; EC 5.2.1.8]
- 111320403: cleavage and polyadenylation specificity factor subunit 6-like [K14398]
- 111339750: transportin-3-like [K15436]
- 111330521: RANBP2-like and GRIP domain-containing protein 2 isoform X1 [K12172; EC 2.3.2.-]
- 111327697: nuclear pore complex protein Nup153-like isoform X1 [K14296]
- 111326359: histone acetyltransferase p300-like [K04498; EC 2.3.1.48]
- 111333771: histone acetyltransferase KAT2A-like [K06062; EC 2.3.1.48]
- 111329646: LOW QUALITY PROTEIN: cyclin-dependent kinase 9-like [K02211; EC 2.7.11.22, 2.7.11.23]
- 111323538: cyclin-T1-like isoform X1 [K15188]
- 111341610: AF4/FMR2 family member 4-like isoform X1 [K15185]
- 111321748: RNA polymerase II elongation factor ELL2-like [K15183]
- 111321694: protein AF-9-like [K15187]
- 111330869: negative elongation factor A-like [K15179]
- 111322079: negative elongation factor B-like isoform X1 [K15180]
- 111329570: negative elongation factor C/D-like [K15181]
- 111323663: negative elongation factor E-like isoform X1 [K15182]
- 111333017: transcription elongation factor SPT4-like [K15171]
- 111337184: transcription elongation factor SPT5-like [K15172]
- 111330112: GTP-binding nuclear protein Ran [K07936]
- 111330827: LOW QUALITY PROTEIN: proprotein convertase subtilisin/kexin type 6-like [K01349; EC 3.4.21.75]
- 111335101: furin-1-like [K01349; EC 3.4.21.75]
- 111335105: furin-1-like [K01349; EC 3.4.21.75]
- 111346486: furin-like isoform X1 [K01349; EC 3.4.21.75]
- 111342661: PC3-like endoprotease variant A [K01349; EC 3.4.21.75]
- 111337309: probable serine incorporator isoform X1 [K25655]
- 111333296: hepatocyte growth factor-regulated tyrosine kinase substrate-like isoform X1 [K12182]
- 111345294: tumor susceptibility gene 101 protein-like [K12183]
- 111321311: tumor susceptibility gene 101 protein-like [K12183]
- 111341468: tumor susceptibility gene 101 protein-like isoform X1 [K12183]
- 111340142: charged multivesicular body protein 6-A-like [K12195]
- 111341992: charged multivesicular body protein 4b-like [K12194]
- 111330702: charged multivesicular body protein 4b-like [K12194]
- 111333069: programmed cell death 6-interacting protein-like [K12200]
- 111333034: vacuolar protein sorting-associated protein 4B-like [K12196]
- 111336260: vacuolar protein sorting-associated protein 4B-like isoform X1 [K12196]
